AGORA2 Kurthia senegalensis JC8E: Fatty acid oxidation
Organism: Kurthia senegalensis JC8E
8 reactions and 6 genes.
Reactions are grouped by the subsystem they have in other AGORA2 strains.

1. acetyl-CoA C-acyltransferase (butanoyl-CoA) (r), EC 2.3.1.16
   Acetyl-CoA + Butanoyl-CoA <=> 3-Oxohexanoyl-CoA + CoA  (cytoplasm)
   Genes: KSHG_RS04630 or KSHG_RS11800 or KSHG_RS07990 or KSHG_RS07990 or KSHG_RS11800
   MetaNetX MNXR343

2. acetyl-CoA C-acyltransferase (hexanoyl-CoA) (r), EC 2.3.1.16
   Acetyl-CoA + Hexanoyl-CoA (n-C6:0CoA) <=> 3-Oxooctanoyl-CoA + CoA  (cytoplasm)
   Genes: KSHG_RS04630 or KSHG_RS07990 or KSHG_RS11800
   MetaNetX MNXR344

3. acetyl-CoA C-acyltransferase (octanoyl-CoA) (r), EC 2.3.1.16
   Acetyl-CoA + Octanoyl-CoA (n-C8:0CoA) <=> 3-Oxodecanoyl-CoA + CoA  (cytoplasm)
   Genes: KSHG_RS04630 or KSHG_RS07990 or KSHG_RS11800
   MetaNetX MNXR345

4. acetyl-CoA C-acyltransferase (decanoyl-CoA) (r), EC 2.3.1.16
   Acetyl-CoA + Decanoyl-CoA (n-C10:0CoA) <=> 3-Oxododecanoyl-CoA + CoA  (cytoplasm)
   Genes: KSHG_RS04630 or KSHG_RS07990 or KSHG_RS11800
   MetaNetX MNXR346

5. acetyl-CoA C-acyltransferase (dodecanoyl-CoA) (r), EC 2.3.1.16
   Acetyl-CoA + Dodecanoyl-CoA (n-C12:0CoA) <=> 3-Oxotetradecanoyl-CoA + CoA  (cytoplasm)
   Genes: KSHG_RS04630 or KSHG_RS11800 or KSHG_RS07990
   MetaNetX MNXR347

6. acetyl-CoA C-acyltransferase (tetradecanoyl-CoA) (r), EC 2.3.1.16
   Acetyl-CoA + Tetradecanoyl-CoA (n-C14:0CoA) <=> 3-oxopalmitoyl-CoA(4-) + CoA  (cytoplasm)
   Genes: KSHG_RS04630 or KSHG_RS11800 or KSHG_RS07990
   MetaNetX MNXR348

7. Acetyl Coenzyme A Acp Transacylase, EC 2.3.1.38
   acyl carrier protein + Acetyl-CoA <=> Acetyl-ACP + CoA  (cytoplasm)
   Genes: KSHG_RS03780 and KSHG_RS03785
   MetaNetX MNXR35617

8. Malonyl Coenzyme A-Acp Transacylase, EC 2.3.1.85
   acyl carrier protein + Malonyl-CoA <=> CoA + Malonyl-[acyl-carrier protein]  (cytoplasm)
   Genes: KSHG_RS02995
   MetaNetX MNXR35619